Pathway: Valine, leucine and isoleucine degradation - Crocuta crocuta (spotted hyena)
KEGG pathway ccru00280
Organism: Crocuta crocuta (spotted hyena) (Eukaryotes > Animals > Mammals > Carnivora)
Genes are placed on KEGG's reference pathway by orthology. The organism may not use every step.
Only part of this genome's gene assignments is listed here.
Class: Metabolism > Amino acid metabolism

## Leucine degradation, leucine => acetoacetate + acetyl-CoA (module M00036, complete in this genome)
1) L-Leucine <=> 4-Methyl-2-oxopentanoate. L-Leucine + 2-Oxoglutarate <=> 4-Methyl-2-oxopentanoate + L-Glutamate (R01090, EC 2.6.1.42). Catalysed by branched-chain amino acid aminotransferase: BCAT2 (144217462), BCAT1 (144240189).
2) 4-Methyl-2-oxopentanoate + Enzyme N6-(lipoyl)lysine => [Dihydrolipoyllysine-residue (2-methylpropanoyl)transferase] S-(3-methylbutanoyl)dihydrolipoyllysine. 4-Methyl-2-oxopentanoate + Thiamin diphosphate <=> 3-Methyl-1-hydroxybutyl-ThPP + CO2 (R07601, EC 1.2.4.4). Catalysed by 2-oxoisovalerate dehydrogenase E1 component subunit alpha: BCKDHA (144239539). Then: 3-Methyl-1-hydroxybutyl-ThPP + Enzyme N6-(lipoyl)lysine <=> [Dihydrolipoyllysine-residue (2-methylpropanoyl)transferase] S-(3-methylbutanoyl)dihydrolipoyllysine + Thiamin diphosphate (R07602, EC 1.2.4.4). Catalysed by 2-oxoisovalerate dehydrogenase E1 component subunit alpha: BCKDHA.
3) [Dihydrolipoyllysine-residue (2-methylpropanoyl)transferase] S-(3-methylbutanoyl)dihydrolipoyllysine => 3-Methylbutanoyl-CoA + Enzyme N6-(dihydrolipoyl)lysine. 3-Methylbutanoyl-CoA + Enzyme N6-(dihydrolipoyl)lysine <=> CoA + [Dihydrolipoyllysine-residue (2-methylpropanoyl)transferase] S-(3-methylbutanoyl)dihydrolipoyllysine (R04097, EC 2.3.1.168). Catalysed by 2-oxoisovalerate dehydrogenase E2 component (dihydrolipoyl transacylase): DBT (144216746).
4) Enzyme N6-(dihydrolipoyl)lysine => Enzyme N6-(lipoyl)lysine. Enzyme N6-(dihydrolipoyl)lysine + NAD+ <=> Enzyme N6-(lipoyl)lysine + NADH + H+ (R07618, EC 1.8.1.4). Catalysed by dihydrolipoyl dehydrogenase: DLD (144226795).
5) From the product of step 3: 3-Methylbutanoyl-CoA => 3-Methylcrotonyl-CoA. 3-Methylbutanoyl-CoA + FAD <=> 3-Methylcrotonyl-CoA + FADH2 (R04095, EC 1.3.8.7). Catalysed by acyl-CoA dehydrogenase: ACADM (144243850).
6) 3-Methylcrotonyl-CoA => 3-Methylglutaconyl-CoA. Reaction R04138.
7) 3-Methylglutaconyl-CoA <=> (S)-3-Hydroxy-3-methylglutaryl-CoA. (S)-3-Hydroxy-3-methylglutaryl-CoA <=> 3-Methylglutaconyl-CoA + H2O (R02085, EC 4.2.1.18). Catalysed by methylglutaconyl-CoA hydratase: AUH (144227733).
8) (S)-3-Hydroxy-3-methylglutaryl-CoA => Acetoacetate. (S)-3-Hydroxy-3-methylglutaryl-CoA <=> Acetyl-CoA + Acetoacetate (R01360, EC 4.1.3.4). Catalysed by hydroxymethylglutaryl-CoA lyase: HMGCLL1 (144235538), HMGCL (144241124).

## Propanoyl-CoA metabolism, propanoyl-CoA => succinyl-CoA (module M00741, partly present)
1) Propanoyl-CoA => (S)-Methylmalonyl-CoA. ATP + Propanoyl-CoA + HCO3- <=> ADP + Orthophosphate + (S)-Methylmalonyl-CoA (R01859, EC 6.4.1.3). Catalysed by propionyl-CoA carboxylase alpha subunit: PCCA (144223198); propionyl-CoA carboxylase beta subunit: PCCB (144221794).
2) (S)-Methylmalonyl-CoA <=> (R)-Methylmalonyl-CoA. Reaction R02765.
3) (R)-Methylmalonyl-CoA <=> Succinyl-CoA (R00833, EC 5.4.99.2). Catalysed by methylmalonyl-CoA mutase: MMUT (144222338).

## Further reactions
3-Methyl-2-oxobutanoic acid + Thiamin diphosphate => 2-Methyl-1-hydroxypropyl-ThPP. 3-Methyl-2-oxobutanoic acid + Thiamin diphosphate <=> 2-Methyl-1-hydroxypropyl-ThPP + CO2 (R07599, EC 1.2.4.4). Catalysed by 2-oxoisovalerate dehydrogenase E1 component subunit alpha: BCKDHA.
2-Methyl-1-hydroxypropyl-ThPP + Enzyme N6-(lipoyl)lysine <=> [Dihydrolipoyllysine-residue (2-methylpropanoyl)transferase] S-(2-methylpropanoyl)dihydrolipoyllysine + Thiamin diphosphate (R07600, EC 1.2.4.4). Catalysed by 2-oxoisovalerate dehydrogenase E1 component subunit alpha: BCKDHA.
(S)-3-Methyl-2-oxopentanoic acid + Thiamin diphosphate => 2-Methyl-1-hydroxybutyl-ThPP. (S)-3-Methyl-2-oxopentanoic acid + Thiamin diphosphate <=> 2-Methyl-1-hydroxybutyl-ThPP + CO2 (R07603, EC 1.2.4.4). Catalysed by 2-oxoisovalerate dehydrogenase E1 component subunit alpha: BCKDHA.
Enzyme N6-(lipoyl)lysine + 2-Methyl-1-hydroxybutyl-ThPP => [Dihydrolipoyllysine-residue (2-methylpropanoyl)transferase] S-(2-methylbutanoyl)dihydrolipoyllysine + Thiamin diphosphate. 2-Methyl-1-hydroxybutyl-ThPP + Enzyme N6-(lipoyl)lysine <=> [Dihydrolipoyllysine-residue (2-methylpropanoyl)transferase] S-(2-methylbutanoyl)dihydrolipoyllysine + Thiamin diphosphate (R07604, EC 1.2.4.4). Catalysed by 2-oxoisovalerate dehydrogenase E1 component subunit alpha: BCKDHA.
[Dihydrolipoyllysine-residue (2-methylpropanoyl)transferase] S-(2-methylbutanoyl)dihydrolipoyllysine => (S)-2-Methylbutanoyl-CoA + Enzyme N6-(dihydrolipoyl)lysine. (S)-2-Methylbutanoyl-CoA + Enzyme N6-(dihydrolipoyl)lysine <=> CoA + [Dihydrolipoyllysine-residue (2-methylpropanoyl)transferase] S-(2-methylbutanoyl)dihydrolipoyllysine (R03174, EC 2.3.1.168). Catalysed by 2-oxoisovalerate dehydrogenase E2 component (dihydrolipoyl transacylase): DBT.
(S)-2-Methylbutanoyl-CoA => 2-Methylbut-2-enoyl-CoA. (S)-2-Methylbutanoyl-CoA + Acceptor <=> 2-Methylbut-2-enoyl-CoA + Reduced acceptor (R03172, EC 1.3.8.1, 1.3.8.5, 1.3.8.7). Catalysed by butyryl-CoA dehydrogenase: ACADS (144233176); acyl-CoA dehydrogenase: ACADM; short-chain 2-methylacyl-CoA dehydrogenase: ACADSB (144230643).
2-Methylbut-2-enoyl-CoA => (2S,3S)-3-Hydroxy-2-methylbutanoyl-CoA. (2S,3S)-3-Hydroxy-2-methylbutanoyl-CoA <=> 2-Methylbut-2-enoyl-CoA + H2O (R04204, EC 4.2.1.17). Catalysed by enoyl-CoA hydratase: ECHS1 (144230636); enoyl-CoA hydratase / 3-hydroxyacyl-CoA dehydrogenase / 3,2-trans-enoyl-CoA isomerase: EHHADH (144223743); enoyl-CoA hydratase / long-chain 3-hydroxyacyl-CoA dehydrogenase: HADHA (144239953).
(2S,3S)-3-Hydroxy-2-methylbutanoyl-CoA <=> 2-Methylacetoacetyl-CoA. (2S,3S)-3-Hydroxy-2-methylbutanoyl-CoA + NAD+ <=> 2-Methylacetoacetyl-CoA + NADH + H+ (R04203, EC 1.1.1.178, 1.1.1.35). Catalysed by 3-hydroxyacyl-CoA dehydrogenase: HADH (144243423); enoyl-CoA hydratase / 3-hydroxyacyl-CoA dehydrogenase / 3,2-trans-enoyl-CoA isomerase: EHHADH; 3-hydroxyacyl-CoA dehydrogenase / 3-hydroxy-2-methylbutyryl-CoA dehydrogenase: HSD17B10 (144218426).
2-Methylacetoacetyl-CoA => Propanoyl-CoA + Acetyl-CoA. Propanoyl-CoA + Acetyl-CoA <=> CoA + 2-Methylacetoacetyl-CoA (R00927, EC 2.3.1.16). Catalysed by acetyl-CoA acyltransferase 2: ACAA2 (144242655); acetyl-CoA acyltransferase: HADHB (144239954); acetyl-CoA acyltransferase 1: ACAA1 (144239839).
Acetyl-CoA <=> Acetoacetyl-CoA. 2 Acetyl-CoA <=> CoA + Acetoacetyl-CoA (R00238, EC 2.3.1.16, 2.3.1.9). Catalysed by acetyl-CoA C-acetyltransferase: ACAT2 (144224237), ACAT1 (144242469); acetyl-CoA acyltransferase 2: ACAA2; acetyl-CoA acyltransferase: HADHB; acetyl-CoA acyltransferase 1: ACAA1.
Acetyl-CoA + Acetoacetyl-CoA => (S)-3-Hydroxy-3-methylglutaryl-CoA. (S)-3-Hydroxy-3-methylglutaryl-CoA + CoA <=> Acetyl-CoA + H2O + Acetoacetyl-CoA (R01978, EC 2.3.3.10). Catalysed by hydroxymethylglutaryl-CoA synthase: HMGCS2 (144234292), HMGCS1 (144240640).
[Dihydrolipoyllysine-residue (2-methylpropanoyl)transferase] S-(2-methylpropanoyl)dihydrolipoyllysine => 2-Methylpropanoyl-CoA + Enzyme N6-(dihydrolipoyl)lysine. 2-Methylpropanoyl-CoA + Enzyme N6-(dihydrolipoyl)lysine <=> CoA + [Dihydrolipoyllysine-residue (2-methylpropanoyl)transferase] S-(2-methylpropanoyl)dihydrolipoyllysine (R02662, EC 2.3.1.168). Catalysed by 2-oxoisovalerate dehydrogenase E2 component (dihydrolipoyl transacylase): DBT.
2-Methylpropanoyl-CoA => 2-Methylprop-2-enoyl-CoA. 2-Methylpropanoyl-CoA + Acceptor <=> 2-Methylprop-2-enoyl-CoA + Reduced acceptor (R02661, EC 1.3.8.1, 1.3.8.5, 1.3.8.7). Catalysed by butyryl-CoA dehydrogenase: ACADS; acyl-CoA dehydrogenase: ACADM; short-chain 2-methylacyl-CoA dehydrogenase: ACADSB.
2-Methylprop-2-enoyl-CoA => (S)-3-Hydroxyisobutyryl-CoA. 2-Methylprop-2-enoyl-CoA + H2O <=> (S)-3-Hydroxyisobutyryl-CoA (R04224, EC 4.2.1.17). Catalysed by enoyl-CoA hydratase: ECHS1; enoyl-CoA hydratase / 3-hydroxyacyl-CoA dehydrogenase / 3,2-trans-enoyl-CoA isomerase: EHHADH; enoyl-CoA hydratase / long-chain 3-hydroxyacyl-CoA dehydrogenase: HADHA.
(S)-3-Hydroxyisobutyryl-CoA => (S)-3-Hydroxyisobutyrate. (S)-3-Hydroxyisobutyryl-CoA + H2O <=> CoA + (S)-3-Hydroxyisobutyrate (R05064, EC 3.1.2.4). Catalysed by 3-hydroxyisobutyryl-CoA hydrolase: 144232794, HIBCH (144244914).
(S)-3-Hydroxyisobutyrate <=> (S)-Methylmalonate semialdehyde. (S)-3-Hydroxyisobutyrate + NAD+ <=> (S)-Methylmalonate semialdehyde + NADH + H+ (R05066, EC 1.1.1.31). Catalysed by 3-hydroxyisobutyrate dehydrogenase: HIBADH (144240963).
(S)-Methylmalonate semialdehyde => Methylmalonate. (S)-Methylmalonate semialdehyde + NAD+ + H2O <=> Methylmalonate + NADH + H+ (R03869, EC 1.2.1.3). Catalysed by aldehyde dehydrogenase (NAD+): ALDH3A2 (144217071), ALDH16A1 (144217542), ALDH2 (144218089), ALDH1B1 (144224987); aldehyde dehydrogenase family 9 member A1: ALDH9A1 (144228231); aldehyde dehydrogenase family 7 member A1: ALDH7A1 (144235162).
(S)-Methylmalonate semialdehyde => Methylmalonate. Methylmalonate + Hydrogen peroxide <=> (S)-Methylmalonate semialdehyde + Oxygen + H2O (R03871, EC 1.2.3.1). Catalysed by aldehyde oxidase: 144217882.
3-Methylcrotonyl-CoA <=> 3-Hydroxyisovaleryl-CoA. 3-Hydroxyisovaleryl-CoA <=> 3-Methylcrotonyl-CoA + H2O (R04137, EC 4.2.1.17). Catalysed by enoyl-CoA hydratase: ECHS1; enoyl-CoA hydratase / 3-hydroxyacyl-CoA dehydrogenase / 3,2-trans-enoyl-CoA isomerase: EHHADH; enoyl-CoA hydratase / long-chain 3-hydroxyacyl-CoA dehydrogenase: HADHA.
Acetoacetate <=> Acetoacetyl-CoA. Succinyl-CoA + Acetoacetate <=> Succinate + Acetoacetyl-CoA (R00410, EC 2.8.3.5). Catalysed by 3-oxoacid CoA-transferase: OXCT2 (144221480), 144221627, OXCT1 (144231059).
Acetoacetate => Acetoacetyl-CoA. ATP + Acetoacetate + CoA <=> AMP + Diphosphate + Acetoacetyl-CoA (R01357, EC 6.2.1.16). Catalysed by acetoacetyl-CoA synthetase: AACS (144218177).
L-Valine <=> 3-Methyl-2-oxobutanoic acid. L-Valine + 2-Oxoglutarate <=> 3-Methyl-2-oxobutanoic acid + L-Glutamate (R01214, EC 2.6.1.42). Catalysed by branched-chain amino acid aminotransferase: BCAT2, BCAT1.
(R)-3-Amino-2-methylpropanoate <=> 2-Methyl-3-oxopropanoate. (R)-3-Amino-2-methylpropanoate + Pyruvate <=> 2-Methyl-3-oxopropanoate + L-Alanine (R02050, EC 2.6.1.40). Catalysed by alanine-glyoxylate transaminase / (R)-3-amino-2-methylpropionate-pyruvate transaminase: AGXT2 (144224695).
2-Methyl-3-oxopropanoate => Propanoyl-CoA. 2-Methyl-3-oxopropanoate + CoA + NAD+ <=> Propanoyl-CoA + CO2 + NADH + H+ (R00922, EC 1.2.1.27). Catalysed by malonate-semialdehyde dehydrogenase (acetylating) / methylmalonate-semialdehyde dehydrogenase: ALDH6A1 (144220506).
L-Isoleucine => (S)-3-Methyl-2-oxopentanoic acid. L-Isoleucine + H2O + Oxygen <=> (S)-3-Methyl-2-oxopentanoic acid + Ammonia + Hydrogen peroxide (R02197, EC 1.4.3.2). Catalysed by L-amino-acid oxidase: IL4I1 (144217796), 144221613.
L-Isoleucine <=> (S)-3-Methyl-2-oxopentanoic acid. L-Isoleucine + 2-Oxoglutarate <=> (S)-3-Methyl-2-oxopentanoic acid + L-Glutamate (R02199, EC 2.6.1.42). Catalysed by branched-chain amino acid aminotransferase: BCAT2, BCAT1.
L-3-Aminoisobutanoate <=> (S)-Methylmalonate semialdehyde. L-3-Aminoisobutanoate + 2-Oxoglutarate <=> (S)-Methylmalonate semialdehyde + L-Glutamate (R04188, EC 2.6.1.22). Catalysed by 4-aminobutyrate aminotransferase / (S)-3-amino-2-methylpropionate transaminase: ABAT (144239210).

## Modules complete in this genome
Leucine degradation, leucine => acetoacetate + acetyl-CoA (M00036)
